Organism: Sequoiadendron giganteum
Source: MapMan bin assignment (PLAZA 5.0)

Genes assigned to this bin (1):
- SEGI_18096

MapMan bin: Photosynthesis > calvin cycle > ribulose-1,5-bisphosphat carboxylase/oxygenase (RuBisCo) activity > RuBisCo regulation > xylulose-1,5-bisphosphate phosphatase (CbbY)
Identifier: 1.2.1.3.3
Parent bin: Photosynthesis > calvin cycle > ribulose-1,5-bisphosphat carboxylase/oxygenase (RuBisCo) activity > RuBisCo regulation
